LPS lipid A biosynthesis in Candidatus Sedimenticola endophacoides

Class: Bacterial outer membrane biogenesis. Proteins placed by automatic annotation (unreviewed entries).

Member: UDP-3-O-(3-hydroxymyristoyl)glucosamine N-acyltransferase (EC 2.3.1.191). Genes: lpxD (B0D84_02300, A0A657PLA1)
  a UDP-3-O-[(3R)-3-hydroxyacyl]-alpha-D-glucosamine + a (3R)-hydroxyacyl-[ACP] = a UDP-2-N,3-O-bis[(3R)-3-hydroxyacyl]-alpha-D-glucosamine + holo-[ACP] + H(+) [RHEA:53836]
